2-deoxy-D-ribose 1-phosphate degradation in Paucilactobacillus oligofermentans DSM 15707 = LMG 22743

Class: Carbohydrate degradation. Proteins placed by automatic annotation (unreviewed entries).

Sub-pathway: D-glyceraldehyde 3-phosphate and acetaldehyde from 2-deoxy-alpha-D-ribose 1-phosphate
Step 2 of 2: deoxyribose-phosphate aldolase (EC 4.1.2.4). Genes: deoC (FC70_GL000095, A0A0R1RMB8)
  2-deoxy-D-ribose 5-phosphate = D-glyceraldehyde 3-phosphate + acetaldehyde [RHEA:12821]
